A KEGG organism pathway
Organism: Neurospora crassa (Eukaryotes > Fungi > Ascomycetes > Sordariomycetes)
Genes are placed on KEGG's reference pathway by orthology. The organism may not use every step.

## Reactions
* 5-Oxopentanoate <=> Glutarate. 5-Oxopentanoate + NAD+ + H2O <=> Glutarate + NADH + H+ (R02401, EC 1.2.1.20). Catalysed by succinate-semialdehyde dehydrogenase / glutarate-semialdehyde dehydrogenase: NCU00936.
* Glutaryl-CoA => Crotonoyl-CoA. Glutaryl-CoA + Electron-transferring flavoprotein <=> Crotonoyl-CoA + Reduced electron-transferring flavoprotein + CO2 (R02488, EC 1.3.8.6). Catalysed by glutaryl-CoA dehydrogenase: NCU02291.
* Crotonoyl-CoA => (S)-3-Hydroxybutanoyl-CoA. (S)-3-Hydroxybutanoyl-CoA <=> Crotonoyl-CoA + H2O (R03026, EC 4.2.1.17). Catalysed by enoyl-CoA hydratase: NCU06448.
* Acetoacetyl-CoA => Acetyl-CoA. 2 Acetyl-CoA <=> CoA + Acetoacetyl-CoA (R00238, EC 2.3.1.9). Catalysed by acetyl-CoA C-acetyltransferase: NCU02571, NCU09732.
* [Dihydrolipoyllysine-residue succinyltransferase] S-glutaryldihydrolipoyllysine => Glutaryl-CoA. Glutaryl-CoA + Enzyme N6-(dihydrolipoyl)lysine <=> CoA + [Dihydrolipoyllysine-residue succinyltransferase] S-glutaryldihydrolipoyllysine (R02571, EC 2.3.1.61). Catalysed by 2-oxoglutarate dehydrogenase E2 component (dihydrolipoamide succinyltransferase): NCU02438.
* Enzyme N6-(dihydrolipoyl)lysine => Enzyme N6-(lipoyl)lysine. Enzyme N6-(dihydrolipoyl)lysine + NAD+ <=> Enzyme N6-(lipoyl)lysine + NADH + H+ (R07618, EC 1.8.1.4). Catalysed by dihydrolipoyl dehydrogenase: NCU02407.
* L-Lysine <=> (3S)-3,6-Diaminohexanoate (R00461, EC 5.4.3.2). Catalysed by lysine 2,3-aminomutase: NCU02663.
* L-Lysine => N6-(L-1,3-Dicarboxypropyl)-L-lysine. N6-(L-1,3-Dicarboxypropyl)-L-lysine + NAD+ + H2O <=> L-Lysine + 2-Oxoglutarate + NADH + H+ (R00715, EC 1.5.1.7). Catalysed by saccharopine dehydrogenase (NAD+, L-lysine forming): NCU03118.
* N6-(L-1,3-Dicarboxypropyl)-L-lysine <=> L-2-Aminoadipate 6-semialdehyde. N6-(L-1,3-Dicarboxypropyl)-L-lysine + NADP+ + H2O <=> L-Glutamate + L-2-Aminoadipate 6-semialdehyde + NADPH + H+ (R02315, EC 1.5.1.10). Catalysed by saccharopine dehydrogenase (NADP+, L-glutamate forming): NCU03748.
* L-Pipecolate => (S)-2,3,4,5-Tetrahydropyridine-2-carboxylate. L-Pipecolate + Oxygen <=> (S)-2,3,4,5-Tetrahydropyridine-2-carboxylate + Hydrogen peroxide (R02204, EC 1.5.3.7). Catalysed by sarcosine oxidase / L-pipecolate oxidase: NCU04771.
* Protein lysine => Protein N6-methyl-L-lysine. Protein lysine + S-Adenosyl-L-methionine <=> Protein N6-methyl-L-lysine + S-Adenosyl-L-homocysteine (R03875, EC 2.1.1.354, 2.1.1.355, 2.1.1.359, 2.1.1.360). Catalysed by [histone H3]-lysine4 N-trimethyltransferase ASH1L: set-3 (NCU01932); [histone H3]-lysine9 N-trimethyltransferase SUV39H: dim-5 (NCU04402); [histone H3]-lysine4 N-trimethyltransferase SETD1: set-1 (NCU01206); [histone H3]-lysine79 N-trimethyltransferase: NCU06266; [histone H3]-lysine36 N-trimethyltransferase: set-2 (NCU00269).
* Protein N6-methyl-L-lysine => Protein N6,N6-dimethyl-L-lysine. S-Adenosyl-L-methionine + Protein N6-methyl-L-lysine <=> S-Adenosyl-L-homocysteine + Protein N6,N6-dimethyl-L-lysine (R04866, EC 2.1.1.354, 2.1.1.355, 2.1.1.359, 2.1.1.360, 2.1.1.362). Catalysed by [histone H3]-lysine4 N-trimethyltransferase ASH1L: set-3; [histone H3]-lysine9 N-trimethyltransferase SUV39H: dim-5; [histone H3]-lysine4 N-trimethyltransferase SETD1: set-1; [histone H3]-lysine79 N-trimethyltransferase: NCU06266; [histone H4]-N-methyl-L-lysine20 N-methyltransferase: NCU08551; [histone H3]-lysine36 N-trimethyltransferase: set-2.
* Protein N6,N6-dimethyl-L-lysine => Protein N6,N6,N6-trimethyl-L-lysine. S-Adenosyl-L-methionine + Protein N6,N6-dimethyl-L-lysine <=> S-Adenosyl-L-homocysteine + Protein N6,N6,N6-trimethyl-L-lysine (R04867, EC 2.1.1.354, 2.1.1.355, 2.1.1.359, 2.1.1.360). Catalysed by [histone H3]-lysine4 N-trimethyltransferase ASH1L: set-3; [histone H3]-lysine9 N-trimethyltransferase SUV39H: dim-5; [histone H3]-lysine4 N-trimethyltransferase SETD1: set-1; [histone H3]-lysine79 N-trimethyltransferase: NCU06266; [histone H3]-lysine36 N-trimethyltransferase: set-2.
* N6,N6,N6-Trimethyl-L-lysine => (3S)-3-Hydroxy-N6,N6,N6-trimethyl-L-lysine. N6,N6,N6-Trimethyl-L-lysine + 2-Oxoglutarate + Oxygen <=> (3S)-3-Hydroxy-N6,N6,N6-trimethyl-L-lysine + Succinate + CO2 (R03451, EC 1.14.11.8). Catalysed by trimethyllysine dioxygenase: cbs-1 (NCU03802).
* 4-Trimethylammoniobutanal => 4-Trimethylammoniobutanoate. 4-Trimethylammoniobutanal + NAD+ + H2O <=> 4-Trimethylammoniobutanoate + NADH + H+ (R03283, EC 1.2.1.3). Catalysed by aldehyde dehydrogenase (NAD+): NCU00378, NCU03415, NCU07053.

The pathway described above: Lysine degradation - Neurospora crassa
KEGG pathway ncr00310
Class: Metabolism > Amino acid metabolism
